Lanosterol biosynthesis in Dryobates pubescens

Class: Terpene metabolism. Proteins placed by automatic annotation (unreviewed entries).

Sub-pathway: lanosterol from farnesyl diphosphate
Step 1 of 3: squalene synthase (EC 2.5.1.21). Genes: N307_13670 (A0A093H3K3)
  2 (2E,6E)-farnesyl diphosphate + NADPH + H(+) = squalene + 2 diphosphate + NADP(+) [RHEA:32295]
  2 (2E,6E)-farnesyl diphosphate + NADH + H(+) = squalene + 2 diphosphate + NAD(+) [RHEA:32299]
  2 (2E,6E)-farnesyl diphosphate = presqualene diphosphate + diphosphate [RHEA:22672]
  presqualene diphosphate + NADH + H(+) = squalene + diphosphate + NAD(+) [RHEA:22228]
  presqualene diphosphate + NADPH + H(+) = squalene + diphosphate + NADP(+) [RHEA:22232]
Step 2 of 3: squalene monooxygenase (EC 1.14.14.17). Genes: N307_11175 (A0A093G874)
  squalene + reduced [NADPH--hemoprotein reductase] + O2 = (S)-2,3-epoxysqualene + oxidized [NADPH--hemoprotein reductase] + H2O + H(+) [RHEA:25282]
